Response to salinity

Organism: Gossypium raimondii
Source: Plant Reactome R-GRA-9638808

Inferred computationally, by protein orthology, from the curated rice pathway; names of forms and residue numbers follow that pathway's proteins.

Part of: Responses to stimuli: abiotic stimuli and stresses
Child pathways:
- Abscisic acid (ABA) mediated signaling
- TF network involved in salinity response

Participating genes (sub-pathways included) (55): B456_011G269400, B456_011G269500, B456_011G271500, B456_012G125700, LOC105761352, LOC105762700, LOC105763339, LOC105764501, LOC105764837, LOC105766291, LOC105767356, LOC105767945, LOC105768905, LOC105769573, LOC105769954, LOC105770102, LOC105770472, LOC105773102, LOC105773205, LOC105773442, LOC105776544, LOC105777039, LOC105777578, LOC105778349, LOC105779268, LOC105779747, LOC105780501, LOC105780944, LOC105783290, LOC105783389, LOC105784046, LOC105784325, LOC105786349, LOC105787757, LOC105788786, LOC105788924, LOC105792137, LOC105792940, LOC105793963, LOC105794206, LOC105794822, LOC105795030, LOC105795267, LOC105796578, LOC105797160, LOC105797213, LOC105798047, LOC105799213, LOC105799681, LOC105802211, LOC105802267, LOC105802477, LOC105803883, LOC105804170, LOC105804243